Glycolate biosynthesis in Sphingomonas hengshuiensis

Class: Organic acid metabolism. Proteins placed by automatic annotation (unreviewed entries).

Sub-pathway: glycolate from 2-phosphoglycolate
Step 1 of 1: phosphoglycolate phosphatase (EC 3.1.3.18). Genes: TS85_13880 (A0A7U4J9B3)
  2-phosphoglycolate + H2O = glycolate + phosphate [RHEA:14369]
